Ether lipid metabolism - Candidatus Sodalis pierantonii
KEGG pathway pes00565
Organism: Candidatus Sodalis pierantonii (Prokaryotes > Bacteria > Enterobacteria > Sodalis)
Genes are placed on KEGG's reference pathway by orthology. The organism may not use every step.
Class: Metabolism > Lipid metabolism

Reactions
O-1-Alk-1-enyl-2-acyl-sn-glycero-3-phosphoethanolamine => 1-(1-Alkenyl)-sn-glycero-3-phosphoethanolamine. O-1-Alk-1-enyl-2-acyl-sn-glycero-3-phosphoethanolamine + H2O <=> 1-(1-Alkenyl)-sn-glycero-3-phosphoethanolamine + Carboxylate (R07379, EC 3.1.1.4). Catalysed by phospholipase A1/A2: pldA (SOPEG_0320).
1-Radyl-2-acyl-sn-glycero-3-phosphocholine => 1-Organyl-2-lyso-sn-glycero-3-phosphocholine. 1-Radyl-2-acyl-sn-glycero-3-phosphocholine + H2O <=> 1-Organyl-2-lyso-sn-glycero-3-phosphocholine + Carboxylate (R07387, EC 3.1.1.4). Catalysed by phospholipase A1/A2: pldA.
